Aminoacyl-tRNA biosynthesis - Acinetobacter variabilis
KEGG pathway avb00970
Organism: Acinetobacter variabilis (Prokaryotes > Bacteria > other Gammaproteobacteria > Acinetobacter)
The steps and any description are KEGG's general ones. This genome's genes are matched to them by orthology.
Class: Genetic Information Processing > Translation

Reactions
L-Tyrosine => L-Tyrosyl-tRNA(Tyr). ATP + L-Tyrosine + tRNA(Tyr) <=> AMP + Diphosphate + L-Tyrosyl-tRNA(Tyr) (R02918, EC 6.1.1.1). Catalysed by tyrosyl-tRNA synthetase: tyrS (RYU24_30000).
L-Alanine => L-Alanyl-tRNA. ATP + L-Alanine + tRNA(Ala) <=> AMP + Diphosphate + L-Alanyl-tRNA (R03038, EC 6.1.1.7). Catalysed by alanyl-tRNA synthetase: alaS (RYU24_11020).
L-Arginine => L-Arginyl-tRNA(Arg). ATP + L-Arginine + tRNA(Arg) <=> AMP + Diphosphate + L-Arginyl-tRNA(Arg) (R03646, EC 6.1.1.19). Catalysed by arginyl-tRNA synthetase: argS (RYU24_29430).
L-Asparaginyl-tRNA(Asn) => L-Aspartyl-tRNA(Asn). L-Asparaginyl-tRNA(Asn) + L-Glutamate + Orthophosphate + ADP <=> L-Aspartyl-tRNA(Asn) + L-Glutamine + ATP + H2O (R04212, EC 6.3.5.6). Catalysed by aspartyl-tRNA(Asn)/glutamyl-tRNA(Gln) amidotransferase subunit A: gatA (RYU24_22730); aspartyl-tRNA(Asn)/glutamyl-tRNA(Gln) amidotransferase subunit B: gatB (RYU24_22740); aspartyl-tRNA(Asn)/glutamyl-tRNA(Gln) amidotransferase subunit C: gatC (RYU24_22720).
L-Cysteine => L-Cysteinyl-tRNA(Cys). ATP + L-Cysteine + tRNA(Cys) <=> AMP + Diphosphate + L-Cysteinyl-tRNA(Cys) (R03650, EC 6.1.1.16). Catalysed by cysteinyl-tRNA synthetase: cysS (RYU24_18620).
L-Glutamine => Glutaminyl-tRNA. ATP + L-Glutamine + tRNA(Gln) <=> AMP + Diphosphate + Glutaminyl-tRNA (R03652, EC 6.1.1.18). Catalysed by glutaminyl-tRNA synthetase: glnS2 (RYU24_17770).
Glutaminyl-tRNA => L-Glutamyl-tRNA(Gln). Glutaminyl-tRNA + L-Glutamate + Orthophosphate + ADP <=> L-Glutamyl-tRNA(Gln) + L-Glutamine + ATP + H2O (R03905, EC 6.3.5.7). Catalysed by aspartyl-tRNA(Asn)/glutamyl-tRNA(Gln) amidotransferase subunit A: gatA; aspartyl-tRNA(Asn)/glutamyl-tRNA(Gln) amidotransferase subunit B: gatB; aspartyl-tRNA(Asn)/glutamyl-tRNA(Gln) amidotransferase subunit C: gatC.
Glycine => Glycyl-tRNA(Gly). ATP + Glycine + tRNA(Gly) <=> AMP + Diphosphate + Glycyl-tRNA(Gly) (R03654, EC 6.1.1.14). Catalysed by glycyl-tRNA synthetase alpha chain: glyQ (RYU24_27280); glycyl-tRNA synthetase beta chain: glyS (RYU24_27290).
L-Histidine => L-Histidyl-tRNA(His). ATP + L-Histidine + tRNA(His) <=> AMP + Diphosphate + L-Histidyl-tRNA(His) (R03655, EC 6.1.1.21). Catalysed by histidyl-tRNA synthetase: hisS (RYU24_25430).
L-Isoleucine => L-Isoleucyl-tRNA(Ile). ATP + L-Isoleucine + tRNA(Ile) <=> AMP + Diphosphate + L-Isoleucyl-tRNA(Ile) (R03656, EC 6.1.1.5). Catalysed by isoleucyl-tRNA synthetase: ileS (RYU24_29910).
L-Leucine => L-Leucyl-tRNA. ATP + L-Leucine + tRNA(Leu) <=> AMP + Diphosphate + L-Leucyl-tRNA (R03657, EC 6.1.1.4). Catalysed by leucyl-tRNA synthetase: leuS (RYU24_25550).
L-Lysine => L-Lysyl-tRNA. ATP + L-Lysine + tRNA(Lys) <=> AMP + Diphosphate + L-Lysyl-tRNA (R03658, EC 6.1.1.6). Catalysed by lysyl-tRNA synthetase, class II: lysS (RYU24_22080).
L-Methionine => L-Methionyl-tRNA. ATP + L-Methionine + tRNA(Met) <=> AMP + Diphosphate + L-Methionyl-tRNA (R03659, EC 6.1.1.10). Catalysed by methionyl-tRNA synthetase: metG (RYU24_07680).
L-Methionyl-tRNA + 10-Formyltetrahydrofolate <=> Tetrahydrofolate + N-Formylmethionyl-tRNA (R03940, EC 2.1.2.9). Catalysed by methionyl-tRNA formyltransferase: fmt (RYU24_00330).
L-Phenylalanine => L-Phenylalanyl-tRNA(Phe). ATP + L-Phenylalanine + tRNA(Phe) <=> AMP + Diphosphate + L-Phenylalanyl-tRNA(Phe) (R03660, EC 6.1.1.20). Catalysed by phenylalanyl-tRNA synthetase alpha chain: pheS (RYU24_06240); phenylalanyl-tRNA synthetase beta chain: pheT (RYU24_06250).
L-Proline => L-Prolyl-tRNA(Pro). ATP + L-Proline + tRNA(Pro) <=> AMP + Diphosphate + L-Prolyl-tRNA(Pro) (R03661, EC 6.1.1.15). Catalysed by prolyl-tRNA synthetase: proS (RYU24_07800).
L-Serine => L-Seryl-tRNA(Ser). ATP + L-Serine + tRNA(Ser) <=> AMP + Diphosphate + L-Seryl-tRNA(Ser) (R03662, EC 6.1.1.11). Catalysed by seryl-tRNA synthetase: serS (RYU24_08390).
L-Threonine => L-Threonyl-tRNA(Thr). ATP + L-Threonine + tRNA(Thr) <=> AMP + Diphosphate + L-Threonyl-tRNA(Thr) (R03663, EC 6.1.1.3). Catalysed by threonyl-tRNA synthetase: thrS (RYU24_06110).
L-Tryptophan => L-Tryptophanyl-tRNA(Trp). ATP + L-Tryptophan + tRNA(Trp) <=> AMP + Diphosphate + L-Tryptophanyl-tRNA(Trp) (R03664, EC 6.1.1.2). Catalysed by tryptophanyl-tRNA synthetase: trpS (RYU24_22040).
L-Valine => L-Valyl-tRNA(Val). ATP + L-Valine + tRNA(Val) <=> AMP + Diphosphate + L-Valyl-tRNA(Val) (R03665, EC 6.1.1.9). Catalysed by valyl-tRNA synthetase: valS (RYU24_22420).
L-Aspartate => L-Aspartyl-tRNA(Asp). tRNA(Asp) + L-Aspartate + ATP <=> L-Aspartyl-tRNA(Asp) + Diphosphate + AMP (R05577, EC 6.1.1.12). Catalysed by aspartyl-tRNA synthetase: aspS (RYU24_25090).
L-Glutamate => L-Glutamyl-tRNA(Glu). tRNA(Glu) + L-Glutamate + ATP <=> L-Glutamyl-tRNA(Glu) + Diphosphate + AMP (R05578, EC 6.1.1.17). Catalysed by glutamyl-tRNA synthetase: gltX (RYU24_03250).
L-Serine => L-Seryl-tRNA(Sec). ATP + L-Serine + tRNA(Sec) <=> AMP + Diphosphate + L-Seryl-tRNA(Sec) (R08218, EC 6.1.1.11). Catalysed by seryl-tRNA synthetase: serS.

Other genes on the map
RYU24_t00190: tRNA-Ala [K14218]
RYU24_t00840: tRNA-Ala [K14218]
RYU24_t00420: tRNA-Ala [K14218]
RYU24_t00060: tRNA-Ala [K14218]
RYU24_t00220: tRNA-Ala [K14218]
RYU24_t00640: tRNA-Ala [K14218]
RYU24_t00130: tRNA-Ala [K14218]
RYU24_t00020: tRNA-Ala [K14218]
RYU24_t00160: tRNA-Arg [K14219]
RYU24_t00170: tRNA-Arg [K14219]
RYU24_t00700: tRNA-Arg [K14219]
RYU24_t00630: tRNA-Arg [K14219]
RYU24_t00390: tRNA-Arg [K14219]
RYU24_t00150: tRNA-Arg [K14219]
RYU24_t00520: tRNA-Asn [K14220]
RYU24_t00380: tRNA-Asn [K14220]
RYU24_t00530: tRNA-Asn [K14220]
RYU24_t00250: tRNA-Asp [K14221]
RYU24_t00290: tRNA-Asp [K14221]
RYU24_t00270: tRNA-Asp [K14221]
RYU24_t00240: tRNA-Asp [K14221]
RYU24_t00600: tRNA-Cys [K14222]
RYU24_t00320: tRNA-Gln [K14223]
RYU24_t00330: tRNA-Gln [K14223]
RYU24_t00340: tRNA-Gln [K14223]
RYU24_t00310: tRNA-Gln [K14223]
RYU24_t00120: tRNA-Glu [K14224]
RYU24_t00550: tRNA-Glu [K14224]
RYU24_t00570: tRNA-Glu [K14224]
RYU24_t00560: tRNA-Glu [K14224]
RYU24_t00590: tRNA-Glu [K14224]
RYU24_t00580: tRNA-Glu [K14224]
RYU24_t00770: tRNA-Gly [K14225]
RYU24_t00430: tRNA-Gly [K14225]
RYU24_t00040: tRNA-Gly [K14225]
RYU24_t00030: tRNA-Gly [K14225]
RYU24_t00690: tRNA-His [K14226]
RYU24_t00670: tRNA-His [K14226]
RYU24_t00410: tRNA-Ile [K14227]
RYU24_t00180: tRNA-Ile [K14227]
RYU24_t00650: tRNA-Ile [K14227]
RYU24_t00210: tRNA-Ile [K14227]
RYU24_t00010: tRNA-Ile [K14227]
RYU24_t00050: tRNA-Ile [K14227]
RYU24_t00850: tRNA-Ile [K14227]
RYU24_t00360: tRNA-Leu [K14228]
RYU24_t00440: tRNA-Leu [K14228]
RYU24_t00070: tRNA-Leu [K14228]
RYU24_t00460: tRNA-Leu [K14228]
RYU24_t00500: tRNA-Leu [K14228]
RYU24_t00610: tRNA-Leu [K14228]
RYU24_t00470: tRNA-Leu [K14228]
RYU24_t00480: tRNA-Leu [K14228]
RYU24_t00200: tRNA-Leu [K14228]
RYU24_t00730: tRNA-Lys [K14229]
RYU24_t00740: tRNA-Lys [K14229]
RYU24_t00720: tRNA-Lys [K14229]
RYU24_t00100: tRNA-Met [K14230]
RYU24_t00350: tRNA-Met [K14230]
RYU24_t00080: tRNA-Met [K14230]
RYU24_t00400: tRNA-Met [K14230]
RYU24_t00620: tRNA-Met [K14230]
RYU24_t00090: tRNA-Met [K14230]
RYU24_t00110: tRNA-Met [K14230]
RYU24_t00800: tRNA-Phe [K14231]
RYU24_t00810: tRNA-Phe [K14231]
RYU24_t00660: tRNA-Pro [K14232]
RYU24_t00710: tRNA-Pro [K14232]
RYU24_t00680: tRNA-Pro [K14232]
RYU24_t00140: tRNA-Ser [K14233]
RYU24_t00540: tRNA-Ser [K14233]
RYU24_t00370: tRNA-Ser [K14233]
RYU24_t00820: tRNA-Ser [K14233]
RYU24_t00830: tRNA-Thr [K14234]
RYU24_t00760: tRNA-Thr [K14234]
RYU24_t00790: tRNA-Thr [K14234]
RYU24_t00490: tRNA-Trp [K14235]
RYU24_t00450: tRNA-Trp [K14235]
RYU24_t00750: tRNA-Trp [K14235]
RYU24_t00780: tRNA-Tyr [K14236]
RYU24_t00260: tRNA-Val [K14237]
RYU24_t00300: tRNA-Val [K14237]
RYU24_t00280: tRNA-Val [K14237]
RYU24_t00510: tRNA-Val [K14237]
RYU24_t00230: tRNA-Val [K14237]
